UDP-D-xylose biosynthesis

Organism: Lupinus angustifolius
Source: Plant Reactome R-LAN-1119563

Inferred computationally, by protein orthology, from the curated rice pathway; names of forms and residue numbers follow that pathway's proteins.

Part of: Carbohydrate metabolism

Steps:

(1) UDP-glucuronate decarboxylase
Inputs: UDP-GlcA
Outputs: UDP-Xyl + CO2
Location: cytosol
Catalyst: Homologues of UDP-D-apiose/UDP-D-xylose synthase (LOC_Os01g73790), UDP-glucuronate decarboxylase activity (EC 4.1.1.35)
Where:
  UDP-GlcA = UDP-alpha-D-glucuronate(3-)
  UDP-Xyl = UDP-alpha-D-xylose(2-)
  Homologues of UDP-D-apiose/UDP-D-xylose synthase (LOC_Os01g73790) = any of LOC109351701, LOC109341907, LOC109355288, TanjilG_16263

Participating genes (4): LOC109341907, LOC109351701, LOC109355288, TanjilG_16263